A KEGG organism pathway
Organism: Brugia malayi (filaria) (Eukaryotes > Animals > other Ecdysozoa > Nematodes)
Genes are placed on KEGG's reference pathway by orthology. The organism may not use every step.
Only part of this genome's gene assignments is listed here.

## Reactions
- CDP-ribitol + Phospho-core M3 => (GalNAc)1 (GlcNAc)1 (Man)1 (Rib-ol)1 (P)2 (Ser/Thr)1. Phospho-core M3 + CDP-ribitol <=> G13093 + CMP (R12294, EC 2.7.8.-). Catalysed by fukutin: Bm5648 (BM_BM5648).
- (GalNAc)1 (GlcA)1 (GlcNAc)1 (Man)1 (Rib-ol)2 (Xyl)1 (P)3 (Ser/Thr)1 => (GalNAc)1 (GlcA)1 (GlcNAc)1 (Man)1 (Rib-ol)2 (Xyl)2 (P)3 (Ser/Thr)1. G13096 + UDP-D-xylose <=> G13097 + UDP (R12297, EC 2.4.2.-). Catalysed by glycosyltransferase-like protein LARGE: Bma-lge-1 (BM_BM4952).
- (GalNAc)1 (GlcA)1 (GlcNAc)1 (Man)1 (Rib-ol)2 (Xyl)2 (P)3 (Ser/Thr)1 => (GalNAc)1 (GlcA)2 (GlcNAc)1 (Man)1 (Rib-ol)2 (Xyl)2 (P)3 (Ser/Thr)1. G13097 + UDP-D-glucuronate <=> G13098 + UDP (R12298, EC 2.4.1.-). Catalysed by glycosyltransferase-like protein LARGE: Bma-lge-1.

Name of this pathway: Mannose type O-glycan biosynthesis - Brugia malayi (filaria)
KEGG pathway bmy00515
Class: Metabolism > Glycan biosynthesis and metabolism
